Organism: Photobacterium proteolyticum. Proteins placed by automatic annotation (unreviewed entries).

Sub-pathway: N-formimidoyl-L-glutamate from L-histidine
Step 1 of 3: histidine ammonia-lyase (EC 4.3.1.3). Genes: hutH (BIT28_05260, A0A1Q9GSR4)
  L-histidine = trans-urocanate + NH4(+) [RHEA:21232]
Step 2 of 3: urocanate hydratase (EC 4.2.1.49). Genes: hutU (BIT28_05265, A0A1Q9GSR9)
  4-imidazolone-5-propanoate = trans-urocanate + H2O [RHEA:13101]
Step 3 of 3: imidazolonepropionase (EC 3.5.2.7). Genes: hutI (BIT28_05275, A0A1Q9GSQ4)
  4-imidazolone-5-propanoate + H2O = N-formimidoyl-L-glutamate [RHEA:23660]

Sub-pathway: L-glutamate from N-formimidoyl-L-glutamate (hydrolase route)
Step 1 of 1: formimidoylglutamase (EC 3.5.3.8). Genes: hutG (BIT28_05270, A0A1Q9GSR3)
  N-formimidoyl-L-glutamate + H2O = formamide + L-glutamate [RHEA:22492]

Pathway: L-histidine degradation into L-glutamate (amino-acid degradation) in Photobacterium proteolyticum.
